# Protein modification > targeting peptide maturation > mitochondrion > MPP mitochondrial signal peptidase heterodimer > subunit beta

Organism: Spirodela polyrhiza
Source: MapMan bin assignment (PLAZA 5.0)

Genes assigned to this bin (2):
- Spipo0G0043100
- Spipo9G0017700

Identifier: 18.11.2.2.2
Parent bin: Protein modification > targeting peptide maturation > mitochondrion > MPP mitochondrial signal peptidase heterodimer
